Organism: Mus musculus (translated from human by orthology)
Evidence: text mining, prediction, high-throughput screens or automatic expansion of pathway diagrams; not curated as such by hand

Text-mined or predicted regulation:
- E2f4 (Transcription factor E2F4) regulates transcription of [this gene product] [ARACNe-GTEx, PAZAR, DoRothEA confidence D; PMID 21247883]
- Ets1 (Protein C-ets-1) regulates transcription of [this gene product] [PAZAR, DoRothEA confidence D; PMID 20019798]
- Gata2 (Endothelial transcription factor GATA-2) regulates transcription of [this gene product] [PAZAR, DoRothEA confidence D; PMID 21808000]
- Mitf (Microphthalmia-associated transcription factor) regulates transcription of [this gene product] [PAZAR, DoRothEA confidence D; PMID 21258399]
- Tal1 (T-cell acute lymphocytic leukemia protein 1 homolog) regulates transcription of [this gene product] [PAZAR, DoRothEA confidence D; PMID 21795385]
- [this gene product] ([this gene product]) induces transcription of [this gene product] [ExTRI; PMID 25043018]
- Transcription factors without a cited paper, each regulates transcription of [this gene product]: Batf, Elf1, Yy1 [ENCODE-proximal]; Cebpa, Ctcf, Fos, Hnf4a, Stat1, Znf263 [PAZAR, DoRothEA confidence D]; Creb3, Crem, Epas1, Hmgn3, Klf1, Klf13, Maf, Mbd2, Mef2c, Neurod1, Rara, Smad5, Srebf1, Zbtb11, Znf24, Znf639 [ReMap, DoRothEA confidence D]; Egr1, Prdm14 [PAZAR, ReMap, DoRothEA confidence B]; Nrf1 [ENCODE-proximal, HOCOMOCO, ReMap, DoRothEA confidence C]

Target: Zbtb17
Identifier: Q60821
Protein name: Zinc finger and BTB domain-containing protein 17